Photosynthesis > photophosphorylation > chlororespiration > NADH dehydrogenase-like (NDH) complex > electron donor-binding subcomplex E > component NdhV
Elaeis guineensis, MapMan bin assignment (PLAZA 5.0)

Identifier: 1.1.8.1.5.4
Parent bin: Photosynthesis > photophosphorylation > chlororespiration > NADH dehydrogenase-like (NDH) complex > electron donor-binding subcomplex E

Genes assigned to this bin (1):
- p5.00_sc00068_p0014
